Glycerophospholipid metabolism in Corynebacterium endometrii

Class: Membrane lipid metabolism. Proteins placed by automatic annotation (unreviewed entries).

Member: glycerol-3-phosphate dehydrogenase [NAD(P)(+)] (EC 1.1.1.94); glycerol-3-phosphate dehydrogenase (NAD(+)) (EC 1.1.1.8). Genes: gpsA (CENDO_05200, A0A4P7QF91)
  sn-glycerol 3-phosphate + NAD(+) = dihydroxyacetone phosphate + NADH + H(+) [RHEA:11092]
  sn-glycerol 3-phosphate + NADP(+) = dihydroxyacetone phosphate + NADPH + H(+) [RHEA:11096]
